Cytoskeleton organisation > actin and tubulin folding > post-CCT Tubulin folding pathway > TFC tubulin folding cofactors > cofactor (TFC-A)
Oryza sativa ssp. indica, MapMan bin assignment (PLAZA 5.0)

Identifier: 20.3.3.1.1
Parent bin: Cytoskeleton organisation > actin and tubulin folding > post-CCT Tubulin folding pathway > TFC tubulin folding cofactors

Genes assigned to this bin (1):
- OsR498G0205006500.01
